Organism: Fibrisoma limi BUZ 3. Proteins placed by automatic annotation (unreviewed entries).

Member: tRNA-guanosine(34) preQ1 transglycosylase (EC 2.4.2.29). Genes: tgt (BN8_00543, I2GCI0)
  7-aminomethyl-7-carbaguanine + guanosine(34) in tRNA = 7-aminomethyl-7-carbaguanosine(34) in tRNA + guanine [RHEA:24104]
Member: S-adenosylmethionine:tRNA ribosyltransferase-isomerase (EC 2.4.99.17). Genes: queA (BN8_01717, I2GFM4), queA (BN8_04496, I2GMX1)
  7-aminomethyl-7-carbaguanosine(34) in tRNA + S-adenosyl-L-methionine = epoxyqueuosine(34) in tRNA + adenine + L-methionine + 2 H(+) [RHEA:32155]
Member: epoxyqueuosine reductase (EC 1.17.99.6). Genes: queG (BN8_04147, I2GM01)
  epoxyqueuosine(34) in tRNA + AH2 = queuosine(34) in tRNA + A + H2O [RHEA:32159]

Pathway: tRNA-queuosine biosynthesis (trna modification) in Fibrisoma limi BUZ 3.
